Phosphatidylglycerol biosynthesis in Aspergillus fumigatiaffinis

Class: Phospholipid metabolism. Proteins placed by automatic annotation (unreviewed entries).

Sub-pathway: phosphatidylglycerol from CDP-diacylglycerol
Step 1 of 2: CDP-diacylglycerol--glycerol-3-phosphate 1-phosphatidyltransferase (EC 2.7.8.5). Genes: CNMCM6805_004251 (A0A8H4M362)
  a CDP-1,2-diacyl-sn-glycerol + sn-glycerol 3-phosphate = a 1,2-diacyl-sn-glycero-3-phospho-(1'-sn-glycero-3'-phosphate) + CMP + H(+) [RHEA:12593]
